Organism: Bos taurus

Inferred computationally, by protein orthology, from the curated human pathway; names of forms and residue numbers follow that pathway's proteins.

Steps (the source gives no order):

Reaction 1: CSN polymer binds CaPO4
CSN polymer + CaPO4 => CSN polymer:CaPO4
Location: extracellular region
Where:
  CaPO4 = calcium phosphate
  CSN polymer:CaPO4 = complex of CSN polymer, CaPO4
References, PMID: 4018271, 7619062, 7749638

Reaction 2: ADD1:ADD2 binds DMTN
DMTN + ADD1:ADD2 => ADD1:ADD2:DMTN
Location: cytosol
Where:
  ADD1:ADD2 = complex of E1BHK2, ADD2
  ADD1:ADD2:DMTN = complex of DMTN, ADD1:ADD2
References, PMID: 18347014, 12951058, 1840603, 7615546

Reaction 3: MRS2 transports Mg2+ from cytosol to mitochondrial matrix
Mg2+ [cytosol] => Mg2+ [mitochondrial matrix]
Catalysed by: MRS2 [mitochondrial inner membrane], magnesium ion transmembrane transporter activity
References, PMID: 11401429

Reaction 4: NIPAs transport Mg2+ from extracellular region to cytosol
Mg2+ [extracellular region] => Mg2+ [cytosol]
Catalysed by: NIPAs [plasma membrane], magnesium ion transmembrane transporter activity
Where:
  NIPAs = any of NIPA1, NIPA2, NIPAL1, NIPAL2, NIPAL3, NIPAL4
References, PMID: 17166836

Reaction 5: ANKH transports PPi from cytosol to extracellular region
PPi [cytosol] => PPi [extracellular region]
Catalysed by: ANKH [plasma membrane], phosphate transmembrane transporter activity
References, PMID: 11326272, 13130483, 11326338, 12297987, 12297989

Reaction 6: ADD1:ADD3 binds DMTN
DMTN + ADD1:ADD3 => ADD1:ADD3:DMTN
Location: cytosol
Where:
  ADD1:ADD3 = complex of E1BHK2, ADD3(2-706)
  ADD1:ADD3:DMTN = complex of DMTN, ADD1:ADD3
References, PMID: 18347014, 12951058, 1840603, 7615546

Reaction 7: PQLC2 transports L-Arg,L-His,L-Lys from lysosomal lumen to cytosol
L-Arg,L-His,L-Lys [lysosomal lumen] => L-Arg,L-His,L-Lys [cytosol]
Catalysed by: SLC66A1 [lysosomal membrane], basic amino acid transmembrane transporter activity
Where:
  L-Arg,L-His,L-Lys = any of L-Arg, L-His, L-Lys
  L-Arg = L-argininium(1+)
  L-His = L-histidine zwitterion
  L-Lys = L-lysinium(1+)
References, PMID: 23169667
Leads on, in another pathway, to: histidine => urocanate + NH4+

Reaction 8: CTNS cotransports CySS-, H+ from lysosomal lumen to cytosol
H+ [lysosomal lumen] + CySS- [lysosomal lumen] => CySS- [cytosol] + H+ [cytosol]
Catalysed by: CTNS [lysosomal membrane], L-cystine transmembrane transporter activity
Where:
  CySS- = L-cystine zwitterion
References, PMID: 27102039, 22649030, 10571941, 9537412

Reaction 9: AZGP1 binds PIP
AZGP1 + Homologues of PIP => AZGP1:PIP
Location: extracellular region
Where:
  Homologues of PIP = any of A0A3Q1N598, PIP
  AZGP1:PIP = complex of AZGP1, Homologues of PIP
References, PMID: 14984739, 19262752, 18930737, 9114041, 1955075

Reaction 10: MAGT1 transports Mg2+ from extracellular region to cytosol
Mg2+ [extracellular region] => Mg2+ [cytosol]
Catalysed by: MAGT1 [plasma membrane], magnesium ion transmembrane transporter activity
References, PMID: 19717468, 15804357

Reaction 11: TUSC3 transports Mg2+ from extracellular region to cytosol
Mg2+ [extracellular region] => Mg2+ [cytosol]
Catalysed by: TUSC3(1-348) [plasma membrane], magnesium ion transmembrane transporter activity
References, PMID: 19717468

Reaction 12: VRAC heteromer transports I-, Cl- from cytosol to extracellular region
I-, Cl- [cytosol] => I-, Cl- [extracellular region]
Catalysed by: VRAC heteromer [plasma membrane], volume-sensitive anion channel activity
Where:
  I-, Cl- = any of Cl-, I-
  I- = iodide
  VRAC heteromer = any of LRRC8A:LRRC8B, LRRC8A:LRRC8C, LRRC8A:LRRC8D, LRRC8A:LRRC8E
  LRRC8A:LRRC8B = complex of LRRC8A, LRRC8B
  LRRC8A:LRRC8C = complex of LRRC8C, LRRC8A
  LRRC8A:LRRC8D = complex of LRRC8D, LRRC8A
  LRRC8A:LRRC8E = complex of LRRC8A, LRRC8E
References, PMID: 26620797, 26824658, 24790029, 24725410, 26635246

Genes (sub-pathways included) (27): A0A3Q1N598, ADD2, ADD3, ANKH, AZGP1, CTNS, DMTN, E1BHK2, LRRC8A, LRRC8B, LRRC8C, LRRC8D, LRRC8E, MAGT1, MRS2, NIPA1, NIPA2, NIPAL1, NIPAL2, NIPAL3, NIPAL4, PIP, RHAG, RHBG, RHCG, SLC66A1, TUSC3

These steps make up the pathway: Miscellaneous transport and binding events
Reactome R-BTA-5223345; GO: transmembrane transport (GO:0055085)

Part of: Transport of small molecules
Child pathways:
- Rhesus glycoproteins mediate ammonium transport

References, PMID: 19234479, 19164095